Organism: Chunga burmeisteri. Proteins placed by automatic annotation (unreviewed entries).

Sub-pathway: UDP-alpha-D-xylose from UDP-alpha-D-glucuronate
Step 1 of 1: UDP-glucuronate decarboxylase (EC 4.1.1.35). Genes: Uxs1 (CHUBUR_R09876, A0A7K5GF98)
  UDP-alpha-D-glucuronate + H(+) = UDP-alpha-D-xylose + CO2 [RHEA:23916]

Pathway: UDP-alpha-D-xylose biosynthesis (nucleotide-sugar biosynthesis) in Chunga burmeisteri.
